Biotin biosynthesis in Grimontia celer

Class: Cofactor biosynthesis. Proteins placed by automatic annotation (unreviewed entries).

Sub-pathway: 7,8-diaminononanoate from 8-amino-7-oxononanoate (SAM route)
Step 1 of 1: adenosylmethionine--8-amino-7-oxononanoate transaminase (EC 2.6.1.62). Genes: bioA (GCE9029_01373, A0A128EXH4)
  (8S)-8-amino-7-oxononanoate + S-adenosyl-L-methionine = S-adenosyl-4-methylsulfanyl-2-oxobutanoate + (7R,8S)-7,8-diammoniononanoate [RHEA:16861]

Sub-pathway: biotin from 7,8-diaminononanoate
Step 1 of 2: dethiobiotin synthase (EC 6.3.3.3). Genes: bioD1 (GCE9029_01369, A0A128EYM4)
  (7R,8S)-7,8-diammoniononanoate + CO2 + ATP = (4R,5S)-dethiobiotin + ADP + phosphate + 3 H(+) [RHEA:15805]
Step 2 of 2: biotin synthase (EC 2.8.1.6). Genes: bioB (GCE9029_01372, A0A128EZ18)
  (4R,5S)-dethiobiotin + (sulfur carrier)-SH + 2 reduced [2Fe-2S]-[ferredoxin] + 2 S-adenosyl-L-methionine = (sulfur carrier)-H + biotin + 2 5'-deoxyadenosine + 2 L-methionine + 2 oxidized [2Fe-2S]-[ferredoxin] [RHEA:22060]

Not placed at a step:
Member: malonyl-[acyl-carrier protein] O-methyltransferase (EC 2.1.1.197). Genes: bioC (GCE9029_01370, A0A128EZ43)
  malonyl-[ACP] + S-adenosyl-L-methionine = malonyl-[ACP] methyl ester + S-adenosyl-L-homocysteine [RHEA:17105]
Member: 8-amino-7-oxononanoate synthase (EC 2.3.1.47). Genes: bioF (GCE9029_01371, A0A128EXI2)
  6-carboxyhexanoyl-[ACP] + L-alanine + H(+) = (8S)-8-amino-7-oxononanoate + holo-[ACP] + CO2 [RHEA:42288]
Member: pimeloyl-[acyl-carrier protein] methyl ester esterase (EC 3.1.1.85). Genes: bioH_3 (GCE9029_04382, A0A128FD23)
  6-carboxyhexanoyl-[ACP] methyl ester + H2O = 6-carboxyhexanoyl-[ACP] + methanol + H(+) [RHEA:42700]
